MapMan bin: Cell cycle > organelle machineries > organelle fission > plastid division > ARC3 FtsZ assembly factor
Species: Arabidopsis thaliana
Database: MapMan bin assignment (Mercator4 X4, Ensembl Plants 39)
Identifier: 13.5.2.2.5
Parent bin: Cell cycle > organelle machineries > organelle fission > plastid division

Genes assigned to this bin (1):
- ARC3 (GTP binding protein)
